# peroxisome biogenesis disorder 2A

Organism: Mus musculus
Source: Rat Genome Database disease ontology annotations
Evidence codes: ISO sequence orthology

A Zellweger syndrome that has material basis in homozygous mutation in the PEX5 gene on chromosome 12p13.

Genes annotated directly (1):
- Pex5 (peroxisomal biogenesis factor 5): ISO from OMIM; ISO from ClinVar PMID:18712838

Identifier: DOID:0080477
Synonyms: PBD2A; peroxisome biogenesis disorder 2A (Zellweger)
Parent terms: is a peroxisomal biogenesis disorder; is a Zellweger syndrome
